Organism: Pseudomonas panipatensis. Proteins placed by automatic annotation (unreviewed entries).

Sub-pathway: phenylpyruvate from prephenate
Step 1 of 1: prephenate dehydratase (EC 4.2.1.51); chorismate mutase (EC 5.4.99.5). Genes: SAMN05216272_101419 (A0A1G8C6F4)
  prephenate + H(+) = 3-phenylpyruvate + CO2 + H2O [RHEA:21648]
  chorismate = prephenate [RHEA:13897]

Pathway: L-phenylalanine biosynthesis (amino-acid biosynthesis) in Pseudomonas panipatensis.
